Organism: Stutzerimonas stutzeri A1501. Proteins placed by automatic annotation (unreviewed entries).

Sub-pathway: sulfite from sulfate
Step 1 of 3: sulfate adenylyltransferase (EC 2.7.7.4); adenylyl-sulfate kinase (EC 2.7.1.25). Genes: cysN (PST_1051, A4VIE7)
  sulfate + ATP + H(+) = adenosine 5'-phosphosulfate + diphosphate [RHEA:18133]
  adenosine 5'-phosphosulfate + ATP = 3'-phosphoadenylyl sulfate + ADP + H(+) [RHEA:24152]
Step 2 of 3: adenylyl-sulfate kinase (EC 2.7.1.25). Genes: cysC (PST_1400, A4VJE0)
  adenosine 5'-phosphosulfate + ATP = 3'-phosphoadenylyl sulfate + ADP + H(+) [RHEA:24152]

Pathway: hydrogen sulfide biosynthesis (sulfur metabolism) in Stutzerimonas stutzeri A1501.
